One subsystem of EMBL GEMs Oceanobacillus oncorhynchi Oc5, a genome-scale metabolic model of Oceanobacillus oncorhynchi Oc5: 3 reactions and 7 genes.
The model file names no subsystems; reactions are grouped by the subsystem or pathway that their identifiers have in BiGG, VMH, KEGG or MetaCyc, so a group may be only a fragment of its pathway.

reaction | equation | compartment | EC | gene rule | PMID
FMN reductase  NADPH dependent | FMN + H+ + NADPH -> NADP+ + Flavin mononucleotide reduced | cytosol | - | WP_042535313.1 | -
NADH dehydrogenase  Menaquinone 7  no proton | H+ + NADH + Menaquinone 7 -> NAD+ + Menaquinol 7 | cytosol | - | WP_042529221.1 or WP_042532759.1 or WP_042534532.1 | -
Nitrate reductase | 2 H+ [cytosol] + Nitrate [cytosol] + Menaquinol 7 [cytosol] -> H2O [cytosol] + Nitrite [cytosol] + 2 H+ [extracellular space] + Menaquinone 7 [cytosol] | several | - | WP_042529797.1 and WP_042529798.1 and WP_042529800.1 | -

Genes: WP_042535313.1, WP_042529221.1, WP_042532759.1, WP_042534532.1, WP_042529797.1, WP_042529798.1, WP_042529800.1

Subsystem: Membrane bioenergetics